Pathway: prostaglandin biosynthetic pathway
Species: Heterocephalus glaber
Database: Rat Genome Database Pathway Ontology annotations
Description: Those metabolic reactions involved in the synthesis of prostaglandins - a class of eicosanoid prostanoids with several members, exerting a range of important functions in the immune and cardiovascular systems.
Identifier: PW:0001532
Parent terms: is a prostaglandin metabolic pathway; is a prostanoid biosynthetic pathway
Evidence codes: ISO sequence orthology

Genes annotated directly (7):
- Akr1a1 (aldo-keto reductase family 1 member A1): ISO PMID:23747692
- Hpgds (hematopoietic prostaglandin D synthase): ISO PMID:22679221
- Prxl2b (peroxiredoxin like 2B): ISO PMID:18006499
- Ptgds (prostaglandin D2 synthase): ISO PMID:22679221
- Ptges (prostaglandin E synthase): ISO PMID:22679221
- Ptges2 (prostaglandin E synthase 2): ISO PMID:22679221
- Ptges3 (prostaglandin E synthase 3): ISO PMID:22679221
